One subsystem of L1_c (haecon-GEM), a genome-scale metabolic model of Haemonchus contortus: 4 reactions and 8 genes.

1. acyl-CoA:1,2-diacyl-sn-glycerol O-acyltransferase, EC 2.3.1.20, 2.3.1.22
   1,2-diacylglycerol-LD-TAG pool + acyl-CoA pool -> CoA + TAG-LD pool  (cytosol)
   Genes: V3C99_004067 or V3C99_016263 or V3C99_017008
   Rhea 10868; KEGG R02251

2. 1,2-diacyl-sn-glycerol acylhydrolase, EC 3.1.1.3
   1,2-diacylglycerol-LD-PE pool + H2O -> 1-acylglycerol-LD-PE pool + H+ + fatty acid pool  (cytosol)
   Genes: V3C99_000186 or V3C99_000993 or V3C99_012787 or V3C99_014168 or V3C99_017770
   KEGG R02687

3. MAR00669
   1,2-diacylglycerol-LD-PC pool + H2O -> H+ + fatty acid pool + MAM00504c  (cytosol)

4. MAR00680
   H2O + MAM00504c -> H+ + fatty acid pool + MAM01983c  (cytosol)

Subsystem: Acylglycerides metabolism